Butanoate metabolism in Bacillus firmus DS1
Subsystem of AGORA2 Bacillus firmus DS1, a genome-scale metabolic model of Bacillus firmus DS1, version 2.01. It holds 11 reactions and 22 genes.

- Acetoacetyl-CoA + Acetate <-> Acetoacetate + Acetyl-CoA in the cytosol. Acetyl-CoA:acetoacetyl-CoA transferase, reversible (EC 2.8.3.8), encoded by g.209412.CDS.3773 and g.209412.CDS.3395.
- (R)-3-hydroxybutyrate + NAD+ <-> Acetoacetate + H+ + NADH in the cytosol. (R)-3-Hydroxybutanoate:NAD+ oxidoreductase (EC 1.1.1.30), encoded by g.209412.CDS.3654.
- Acetate + Butanoyl-CoA <-> Acetyl-CoA + Butyrate in the cytosol. Acetyl-CoA:butyrate-CoA transferase, reversible (EC 2.8.3.8), encoded by g.209412.CDS.3773 and g.209412.CDS.3395.
- ATP + Butyrate <-> ADP + Butanoyl phosphate in the cytosol. Butyrate kinase, reversible (EC 2.7.2.7), encoded by g.209412.CDS.2236.
- Butanoyl-CoA + phosphate <-> Butanoyl phosphate + CoA in the cytosol. Phosphate butyryltransferase (EC 2.3.1.19), encoded by g.209412.CDS.2538.
- crotonoyl-CoA(4-) + H+ + NADH <-> Butanoyl-CoA + NAD+ in the cytosol. acyl-CoA dehydrogenase (butanoyl-CoA) (EC 1.3.8.1), encoded by g.209412.CDS.3003 or (g.209412.CDS.1308 or g.209412.CDS.4873 or g.209412.CDS.1361 or g.209412.CDS.1161 or g.209412.CDS.769 or g.209412.CDS.2464 or g.209412.CDS.2531).
- H+ + trans-Hex-2-enoyl-CoA + NADH <-> Hexanoyl-CoA (n-C6:0CoA) + NAD+ in the cytosol. acyl-CoA dehydrogenase (hexanoyl-CoA) (EC 1.3.8.1), encoded by g.209412.CDS.3003.
- Hydroxymethylglutaryl-CoA -> Acetoacetate + Acetyl-CoA in the cytosol. Hydroxymethylglutaryl-CoA lyase (EC 4.1.3.4), encoded by g.209412.CDS.3756 or g.209412.CDS.2427 or g.209412.CDS.2753.
- D-Malate + NAD+ -> CO2 + NADH + Pyruvate in the cytosol. malate decarboxylating oxidoreductase (decarboxylating) (EC 1.1.1.83), encoded by g.209412.CDS.3262 and g.209412.CDS.3262.
- Acetoacetyl-CoA + H+ + NADPH -> (S)-3-hydroxybutanoyl-CoA(4-) + NADP+ in the cytosol. acetoacetyl-CoA reductase reversible, encoded by (g.209412.CDS.2186 or g.209412.CDS.4479 or g.209412.CDS.1242 or g.209412.CDS.1187) or (g.209412.CDS.1242 or g.209412.CDS.4479 or g.209412.CDS.2186 or g.209412.CDS.1187).
- H2O + NADP+ + Succinic semialdehyde <-> 2 H+ + NADPH + Succinate in the cytosol. succinate-semialdehyde dehydrogenase (NADP), reversible (EC 1.2.1.16), encoded by g.209412.CDS.3369.

Genes: g.209412.CDS.3773, g.209412.CDS.3395, g.209412.CDS.3003, g.209412.CDS.1308, g.209412.CDS.4873, g.209412.CDS.1361, g.209412.CDS.1161, g.209412.CDS.769, g.209412.CDS.2464, g.209412.CDS.2531, g.209412.CDS.3654, g.209412.CDS.2236, g.209412.CDS.3756, g.209412.CDS.2427, g.209412.CDS.2753, g.209412.CDS.3262, g.209412.CDS.2538, g.209412.CDS.2186, g.209412.CDS.4479, g.209412.CDS.1242, g.209412.CDS.1187, g.209412.CDS.3369